Organism: Triticum aestivum
Source: MapMan bin assignment (PLAZA 5.0)

Genes assigned to this bin (3):
- LOC123120078 (RNA polymerase II subunit A C-terminal domain phosphatase SSU72)
- LOC123111043 (RNA polymerase II subunit A C-terminal domain phosphatase SSU72)
- LOC123102828 (RNA polymerase II subunit A C-terminal domain phosphatase SSU72)

MapMan bin: Protein modification > phosphorylation > protein tyrosine phosphatase (PTP) superfamily > PTP phosphatase (SSU72)
Identifier: 18.4.24.3
Parent bin: Protein modification > phosphorylation > protein tyrosine phosphatase (PTP) superfamily
